Phosphatidylglycerol biosynthesis in Dankookia rubra

Class: Phospholipid metabolism. Proteins placed by automatic annotation (unreviewed entries).

Sub-pathway: phosphatidylglycerol from CDP-diacylglycerol
Step 2 of 2: phosphatidylglycerophosphatase (EC 3.1.3.27). Genes: E2C06_04800 (A0A4V3AAL3)
  a 1,2-diacyl-sn-glycero-3-phospho-(1'-sn-glycero-3'-phosphate) + H2O = a 1,2-diacyl-sn-glycero-3-phospho-(1'-sn-glycerol) + phosphate [RHEA:33751]
